A KEGG organism pathway
Organism: Xylanimonas protaetiae (Prokaryotes > Bacteria > Actinomycetota > Xylanimonas)
The steps and any description are KEGG's general ones. This genome's genes are matched to them by orthology.

## Reaction sequence 1
(1) D-Glucose 1-phosphate => dTDP-glucose. dTTP + D-Glucose 1-phosphate <=> Diphosphate + dTDP-glucose (R02328, EC 2.7.7.24). Catalysed by glucose-1-phosphate thymidylyltransferase: rfbA (ET471_01565).
(2) dTDP-glucose => dTDP-4-oxo-6-deoxy-D-glucose. dTDP-glucose <=> dTDP-4-oxo-6-deoxy-D-glucose + H2O (R06513, EC 4.2.1.46). Catalysed by dTDP-glucose 4,6-dehydratase: rfbB (ET471_01780), ET471_14895.
(3) dTDP-4-oxo-6-deoxy-D-glucose <=> dTDP-4-dehydro-beta-L-rhamnose (R06514, EC 5.1.3.13). Catalysed by dTDP-4-dehydrorhamnose 3,5-epimerase: ET471_01575, ET471_02325.
(4) dTDP-4-dehydro-beta-L-rhamnose => dTDP-L-rhamnose. dTDP-L-rhamnose + NADP+ <=> dTDP-4-dehydro-beta-L-rhamnose + NADPH + H+ (R02777, EC 1.1.1.133). Catalysed by dTDP-4-dehydrorhamnose reductase: rfbD (ET471_01570).

The pathway described above: Polyketide sugar unit biosynthesis - Xylanimonas protaetiae
KEGG pathway xya00523
Class: Metabolism > Metabolism of terpenoids and polyketides

## Modules complete in this genome
dTDP-L-Rha biosynthesis, Glc-1P => dTDP-L-Rha (M00793)
